MapMan bin: DNA damage response > nucleotide excision repair (NER) > global genome nucleotide excision repair (GG-NER) > UV-damaged DNA-binding protein (UV-DDB) heterodimer > ubiquitination complex adapter component DDB1
Species: Musa acuminata
Database: MapMan bin assignment (PLAZA 5.0)
Identifier: 14.6.1.3.1
Parent bin: DNA damage response > nucleotide excision repair (NER) > global genome nucleotide excision repair (GG-NER) > UV-damaged DNA-binding protein (UV-DDB) heterodimer

Genes assigned to this bin (1):
- Ma08_g07000
